A KEGG organism pathway
Organism: Ailuropoda melanoleuca (giant panda) (Eukaryotes > Animals > Mammals > Carnivora)
Derived from the reference map by orthology, which does not show that the pathway is active here.

## Genes
  KITLG (100469856): kit ligand-like [K05461]
  IL7 (100481194): interleukin-7-like [K05431]
  IL4 (100482473): interleukin 4 [K05430]
  100473502: uncharacterized LOC100473502 [K05427]
  100472669: SL cytokine-like [K05454]
  IL5 (100482219): interleukin-5-like [K05428]
  CSF3 (100481290): granulocyte colony-stimulating factor-like [K05423]
  IL3 (100473242): interleukin-3-like [K04736]
  IL6 (100477151): interleukin 6 (interferon, beta 2) [K05405]
  IL11 (100478943): interleukin-11-like [K05417]
  IL1A (100481122): interleukin-1 alpha-like [K04383]
  IL1B (100480874): interleukin-1 beta-like [K04519]
  TNF (100471563): tumor necrosis factor-like [K03156]
  CSF1 (100467411): macrophage colony-stimulating factor 1-like [K05453]
  EPO (100483785): erythropoietin-like [K05437]
  TPO (100482359): thyroid peroxidase-like [K00431; EC 1.11.1.8]
  CD34 (100479943): hematopoietic progenitor cell antigen CD34-like [K06474]
  FLT3 (100483963): fms-related tyrosine kinase 3 [K05092; EC 2.7.10.1]
  DNTT (100481079): DNA nucleotidylexotransferase-like [K00977; EC 2.7.7.31]
  CD44 (100475724): CD44 antigen-like [K06256]
  KIT (100465243): mast/stem cell growth factor receptor-like [K05091; EC 2.7.10.1]
  IL2RA (100466247): uncharacterized LOC100466247 [K05068]
  IL7R (100477617): interleukin-7 receptor subunit alpha-like [K05072]
  TFRC (100478898): transferrin receptor protein 1-like [K06503]
  CD7 (100475502): t-cell antigen CD7-like [K06457]
  CD2 (100478428): t-cell surface antigen CD2-like [K06449]
  CD5 (100479203): t-cell surface glycoprotein CD5-like [K06455]
  100470906: t-cell surface glycoprotein CD1a-like [K06448]
  100471155: t-cell surface glycoprotein CD1a-like [K06448]
  CD1E (100469138): t-cell surface glycoprotein CD1e [K06448]
  100469389: t-cell surface glycoprotein CD1b-like [K06448]
  100468386: t-cell surface glycoprotein CD1c3-like [K06448]
  100470994: t-cell surface glycoprotein CD1a-like [K06448]
  100471652: t-cell surface glycoprotein CD1a-like [K06448]
  100472398: t-cell surface glycoprotein CD1a-like [K06448]
  CD4 (100482689): t-cell surface glycoprotein CD4-like [K06454]
  CD8B (100484695): t-cell surface glycoprotein CD8 beta chain-like [K06459]
  CD3D (100484718): t-cell surface glycoprotein CD3 delta chain-like [K06450]
  CD3E (100482462): t-cell surface glycoprotein CD3 epsilon chain-like [K06451]
  CD3G (100484468): t-cell surface glycoprotein CD3 gamma chain-like [K06452]
  MME (100474251): neprilysin-like [K01389; EC 3.4.24.11]
  CD9 (100480432): CD9 molecule [K06460]
  CD19 (100471141): b-lymphocyte antigen CD19-like [K06465]
  CD22 (100472111): CD22 molecule [K06467]
  MS4A1 (100476508): b-lymphocyte antigen CD20-like [K06466]
  CR2 (100482465): complement receptor type 2-like [K04012]
  CD37 (100474958): leukocyte antigen CD37-like [K06475]
  FCER2 (100467087): low affinity immunoglobulin epsilon Fc receptor-like [K06468]
  CSF2RA (100469756): granulocyte-macrophage colony-stimulating factor receptor subunit alpha-like [K05066]
  CD33 (100476848): myeloid cell surface antigen CD33-like [K06473]
  IL4R (100476095): interleukin-4 receptor subunit alpha-like [K05071]
  IL6R (100471277): interleukin-6 receptor subunit alpha-like [K05055]
  FCGR1A (100471819): high affinity immunoglobulin gamma Fc receptor I-like [K06498]
  CSF1R (100472252): macrophage colony-stimulating factor 1 receptor-like [K05090; EC 2.7.10.1]
  ANPEP (100483644): aminopeptidase N-like [K11140; EC 3.4.11.2]
  ITGAM (100475340): integrin, alpha M (complement component 3 receptor 3 subunit) [K06461]
  CD14 (100467208): monocyte differentiation antigen CD14-like [K04391]
  IL1R1 (100472991): interleukin 1 receptor, type I [K04386]
  IL1R2 (100475938): interleukin-1 receptor type 2-like [K04387]
  CSF3R (100464681): colony stimulating factor 3 receptor (granulocyte) [K05061]
  IL5RA (100478972): interleukin-5 receptor subunit alpha-like [K05067]
  EPOR (100484014): erythropoietin receptor-like [K05079]
  CD36 (100463982): platelet glycoprotein 4-like [K06259]
  CD55 (100482968): uncharacterized LOC100482968 [K04006]
  CD59 (100478571): CD59 glycoprotein-like [K04008]
  IL11RA (100481047): interleukin-11 receptor subunit alpha-like [K05056]
  ITGB3 (100476256): integrin, beta 3 (platelet glycoprotein IIIa, antigen CD61) [K06493]
  ITGA2B (100484185): integrin, alpha 2b (platelet glycoprotein IIb of IIb/IIIa complex, antigen CD41) [K06476]
  GP9 (100484002): platelet glycoprotein IX-like [K06263]
  100467120: platelet glycoprotein Ib alpha chain-like [K06261]
  GP1BB (100468670): uncharacterized LOC100468670 [K06262]
  GP5 (100469758): platelet glycoprotein V-like [K06260]
  ITGA1 (100476147): integrin, alpha 1 [K06480]
  ITGA2 (100476403): integrin alpha-2-like [K06481]
  ITGA3 (100479748): integrin alpha-3-like [K06482]
  ITGA4 (100464670): integrin, alpha 4 (antigen CD49D, alpha 4 subunit of VLA-4 receptor) [K06483]
  ITGA5 (100479433): integrin, alpha 5 (fibronectin receptor, alpha polypeptide) [K06484]
  ITGA6 (100474079): integrin, alpha 6 [K06485]

This pathway is Hematopoietic cell lineage - Ailuropoda melanoleuca (giant panda).
KEGG pathway aml04640
Class: Organismal Systems > Immune system

Blood-cell development progresses from a hematopoietic stem cell (HSC), which can undergo either self-renewal or differentiation into a multilineage committed progenitor cell: a common lymphoid progenitor (CLP) or a common myeloid progenitor (CMP). A CLP gives rise to the lymphoid lineage of white blood cells or leukocytes-the natural killer (NK) cells and the T and B lymphocytes. A CMP gives rise to the myeloid lineage, which comprises the rest of the leukocytes, the erythrocytes (red blood cells), and the megakaryocytes that produce platelets important in blood clotting. Cells undergoing these differentiation process express a stage- and lineage-specific set of surface markers. Therefore cellular stages are identified by the specific expression patterns of these genes.
